A KEGG organism pathway
Organism: Sphingobium indicum UT26S (Prokaryotes > Bacteria > Alphaproteobacteria > Sphingobium)
Genes are placed on KEGG's reference pathway by orthology. The organism may not use every step.

[Genes]
- SJA_C1-33770: putative AAA family ATPase [K13525]
- htpG (SJA_C1-26550): molecular chaperone HtpG [K04079]
- hsp20 (SJA_C1-25960): molecular chaperone (small heat shock protein) [K13993]

Name of this pathway: Protein processing in endoplasmic reticulum - Sphingobium indicum UT26S
KEGG pathway sjp04141
Class: Genetic Information Processing > Folding, sorting and degradation

The endoplasmic reticulum (ER) is a subcellular organelle where proteins are folded with the help of lumenal chaperones. Newly synthesized peptides enter the ER via the sec61 pore and are glycosylated. Correctly folded proteins are packaged into transport vesicles that shuttle them to the Golgi complex. Misfolded proteins are retained within the ER lumen in complex with molecular chaperones. Proteins that are terminally misfolded bind to BiP and are directed toward degradation through the proteasome in a process called ER-associated degradation (ERAD). Accumulation of misfolded proteins in the ER causes ER stress and activates a signaling pathway called the unfolded protein response (UPR). In certain severe situations, however, the protective mechanisms activated by the UPR are not sufficient to restore normal ER function and cells die by apoptosis.
